A KEGG organism pathway
Organism: Hydrogenophaga crassostreae (Prokaryotes > Bacteria > Betaproteobacteria > Hydrogenophaga)
Genes are placed on KEGG's reference pathway by orthology. The organism may not use every step.
Only part of this genome's gene assignments is listed here.

[Reaction sequence 1]
1. CO2 + D-Ribulose 1,5-bisphosphate => 3-Phospho-D-glycerate. D-Ribulose 1,5-bisphosphate + CO2 + H2O <=> 2 3-Phospho-D-glycerate (R00024, EC 4.1.1.39). Catalysed by ribulose-bisphosphate carboxylase large chain: LPB072_18325; ribulose-bisphosphate carboxylase small chain: LPB072_18320.
2. 3-Phospho-D-glycerate => 3-Phospho-D-glyceroyl phosphate. ATP + 3-Phospho-D-glycerate <=> ADP + 3-Phospho-D-glyceroyl phosphate (R01512, EC 2.7.2.3). Catalysed by phosphoglycerate kinase: LPB072_18340, LPB072_22170.
3. 3-Phospho-D-glyceroyl phosphate => D-Glyceraldehyde 3-phosphate. D-Glyceraldehyde 3-phosphate + Orthophosphate + NAD+ <=> 3-Phospho-D-glyceroyl phosphate + NADH + H+ (R01061, EC 1.2.1.12). Catalysed by glyceraldehyde 3-phosphate dehydrogenase (phosphorylating): LPB072_22575.
4. D-Glyceraldehyde 3-phosphate <=> Glycerone phosphate (R01015, EC 5.3.1.1). Catalysed by triosephosphate isomerase (TIM): LPB072_17135.
5. D-Glyceraldehyde 3-phosphate + Glycerone phosphate => D-Fructose 1,6-bisphosphate. D-Fructose 1,6-bisphosphate <=> Glycerone phosphate + D-Glyceraldehyde 3-phosphate (R01068, EC 4.1.2.13). Catalysed by fructose-bisphosphate aldolase, class II: LPB072_18335, LPB072_21810.
6. D-Fructose 1,6-bisphosphate => D-Fructose 6-phosphate. D-Fructose 1,6-bisphosphate + H2O <=> D-Fructose 6-phosphate + Orthophosphate (R00762, EC 3.1.3.11). Catalysed by fructose-1,6-bisphosphatase I / sedoheptulose-1,7-bisphosphatase: LPB072_18360; fructose-1,6-bisphosphatase I: LPB072_05305.
7. D-Fructose 6-phosphate + D-Glyceraldehyde 3-phosphate <=> D-Erythrose 4-phosphate + D-Xylulose 5-phosphate (R01067, EC 2.2.1.1). Catalysed by transketolase: LPB072_18350, LPB072_22580.
8. D-Erythrose 4-phosphate + Glycerone phosphate => Sedoheptulose 1,7-bisphosphate. Sedoheptulose 1,7-bisphosphate <=> Glycerone phosphate + D-Erythrose 4-phosphate (R01829, EC 4.1.2.13). Catalysed by fructose-bisphosphate aldolase, class II: LPB072_18335, LPB072_21810.
9. From the product of step 7: D-Erythrose 4-phosphate + D-Fructose 6-phosphate => Sedoheptulose 7-phosphate + D-Glyceraldehyde 3-phosphate. Sedoheptulose 7-phosphate + D-Glyceraldehyde 3-phosphate <=> D-Erythrose 4-phosphate + D-Fructose 6-phosphate (R08575, EC 2.2.1.2). Catalysed by transaldolase: LPB072_03130.
10. From the product of step 8: Sedoheptulose 1,7-bisphosphate => Sedoheptulose 7-phosphate. Sedoheptulose 1,7-bisphosphate + H2O <=> Sedoheptulose 7-phosphate + Orthophosphate (R01845, EC 3.1.3.11, 3.1.3.37). Catalysed by fructose-1,6-bisphosphatase I / sedoheptulose-1,7-bisphosphatase: LPB072_18360.
11. Sedoheptulose 7-phosphate + D-Glyceraldehyde 3-phosphate <=> D-Ribose 5-phosphate + D-Xylulose 5-phosphate (R01641, EC 2.2.1.1). Catalysed by transketolase: LPB072_18350, LPB072_22580.
12. D-Ribose 5-phosphate <=> D-Ribulose 5-phosphate (R01056, EC 5.3.1.6). Catalysed by ribose 5-phosphate isomerase A: LPB072_12005.
13. From the product of step 11: D-Xylulose 5-phosphate => D-Ribulose 5-phosphate. D-Ribulose 5-phosphate <=> D-Xylulose 5-phosphate (R01529, EC 5.1.3.1). Catalysed by ribulose-phosphate 3-epimerase: LPB072_18365, LPB072_21555.
14. D-Ribulose 5-phosphate => D-Ribulose 1,5-bisphosphate. ATP + D-Ribulose 5-phosphate <=> ADP + D-Ribulose 1,5-bisphosphate (R01523, EC 2.7.1.19). Catalysed by phosphoribulokinase: LPB072_18355.

[Reaction sequence 2]
1. Phosphoenolpyruvate + CO2 => Oxaloacetate. Orthophosphate + Oxaloacetate <=> H2O + Phosphoenolpyruvate + CO2 (R00345, EC 4.1.1.31). Catalysed by phosphoenolpyruvate carboxylase: LPB072_16905.
2. Oxaloacetate => (S)-Malate. (S)-Malate + NAD+ <=> Oxaloacetate + NADH + H+ (R00342, EC 1.1.1.37). Catalysed by malate dehydrogenase: LPB072_16625.

[Further reactions]
  (S)-Malate <=> Pyruvate + CO2. (S)-Malate + NADP+ <=> Pyruvate + CO2 + NADPH + H+ (R00216, EC 1.1.1.40). Catalysed by malate dehydrogenase (oxaloacetate-decarboxylating)(NADP+): LPB072_16555, LPB072_22630.

This pathway is Carbon fixation in photosynthetic organisms - Hydrogenophaga crassostreae.
KEGG pathway hyl00710
Class: Metabolism > Energy metabolism

[Modules complete in this genome]
  CAM (Crassulacean acid metabolism), dark (M00168)
  Reductive pentose phosphate cycle (Calvin cycle) (M00165)
